EMBL GEMs Streptomyces mobaraensis NBRC 13819 DSM 40847: Transport
Organism: Streptomyces mobaraensis NBRC 13819 DSM 40847
77 reactions and 74 genes.
The model file names no subsystems; reactions are grouped by the subsystem or pathway that their identifiers have in BiGG, VMH, KEGG or MetaCyc, so a group may be only a fragment of its pathway.

1. 2  hydroxymethyl phenol transport inout via proton symport (2HXMPt6)
   H+ [extracellular space] + 2 Hydroxymethyl phenol [extracellular space] <-> H+ [cytosol] + 2 Hydroxymethyl phenol [cytosol]

2. 2 Phosphoglycolate transport inout via proton symport (2PGLYCt6)
   H+ [extracellular space] + 2-Phosphoglycolate [extracellular space] <-> 2-Phosphoglycolate [cytosol] + H+ [cytosol]

3. 3  AMP transport inout via proton symport (3AMPt6)
   3'-AMP [extracellular space] + H+ [extracellular space] <-> H+ [cytosol] + 3'-AMP [cytosol]

4. 3  CMP transport in via proton symport (3CMPt6)
   3'-cmp [extracellular space] + H+ [extracellular space] <-> H+ [cytosol] + 3'-cmp [cytosol]

5. Guanosine 3  phsophate transport inout via proton symport (3GMPt6)
   3'-GMP [extracellular space] + H+ [extracellular space] <-> H+ [cytosol] + 3'-GMP [cytosol]

6. 3  UMP transport in via proton symport (3UMPt6)
   3'-UMP [extracellular space] + H+ [extracellular space] <-> H+ [cytosol] + 3'-UMP [cytosol]

7. N-Acetyl-D-glucosamine transport via PEP:Pyr PTS (ACGApts)
   Phosphoenolpyruvate [cytosol] + N-Acetyl-D-glucosamine [extracellular space] -> N-Acetyl-D-glucosamine 6-phosphate [cytosol] + Pyruvate [cytosol]

8. Acetoin transport via ABC system (ACTNabc)
   ATP [cytosol] + H2O [cytosol] + R Acetoin [extracellular space] -> ADP [cytosol] + H+ [cytosol] + Phosphate [cytosol] + R Acetoin [cytosol]

9. ACYSBMNt
   Acetyl-cystine-bimane [cytosol] <-> Acetyl-cystine-bimane [extracellular space]

10. Adenosine transport in via proton symport (ADNt2)
   Adenosine [extracellular space] + H+ [extracellular space] -> Adenosine [cytosol] + H+ [cytosol]
   Genes: WP_004944902.1

11. L-arabinose transport via proton symport (ARBt2r)
   L-Arabinose [extracellular space] + H+ [extracellular space] <-> L-Arabinose [cytosol] + H+ [cytosol]
   Genes: WP_004948451.1 or WP_078588263.1

12. Arbutin transport via PEPPyr PTS (ARBTpts)
   Phosphoenolpyruvate [cytosol] + Arbutin [extracellular space] -> Arbutin 6-phosphate [cytosol] + Pyruvate [cytosol]

13. L asparagine reversible transport via proton symport (ASNt2r)
   L-Asparagine [extracellular space] + H+ [extracellular space] <-> L-Asparagine [cytosol] + H+ [cytosol]
   Genes: WP_004947642.1

14. L aspartate reversible transport via proton symport (ASPt2r)
   L-Aspartate [extracellular space] + H+ [extracellular space] <-> L-Aspartate [cytosol] + H+ [cytosol]
   Genes: WP_004943673.1

15. Beta Alanine transport in via proton symport (BALAt2r)
   Beta-Alanine [extracellular space] + H+ [extracellular space] -> Beta-Alanine [cytosol] + H+ [cytosol]
   Genes: WP_004956297.1

16. BMNt
   Bimane [cytosol] <-> Bimane [extracellular space]

17. Calcium efflux  via ABC system (CA2abc1), EC 3.6.3, 3.6.3.8
   ATP [cytosol] + Calcium [cytosol] + H2O [cytosol] -> ADP [cytosol] + H+ [cytosol] + Phosphate [cytosol] + Calcium [extracellular space]
   Genes: WP_004945149.1

18. Calcium transport inout via proton antiporter (CAt4)
   Calcium [cytosol] + H+ [extracellular space] <-> H+ [cytosol] + Calcium [extracellular space]
   Genes: WP_004944698.1

19. Choline transport via ABC system (CHLabc)
   ATP [cytosol] + H2O [cytosol] + Choline [extracellular space] -> ADP [cytosol] + Choline [cytosol] + H+ [cytosol] + Phosphate [cytosol]
   Genes: WP_004940410.1 and WP_004940413.1 and WP_004940415.1 and WP_051072489.1

20. Cobalt (Co+2) transport via diffusion (extracellular to cytoplasm) (COBALTt5)
   Co2+ [cytosol] <-> Co2+ [extracellular space]
   Genes: WP_004945560.1

21. L-carnitine transport via ABC system (CRNabc)
   ATP [cytosol] + H2O [cytosol] + L-Carnitine [extracellular space] -> ADP [cytosol] + L-Carnitine [cytosol] + H+ [cytosol] + Phosphate [cytosol]
   Genes: WP_004940410.1 and WP_004940413.1 and WP_004940415.1 and WP_051072489.1

22. Cytosine transport in via proton symport (CSNt2)
   Cytosine [extracellular space] + H+ [extracellular space] -> Cytosine [cytosol] + H+ [cytosol]
   Genes: WP_004944902.1

23. Diacetyl transport out via proton antiport (DACTt3)
   H+ [extracellular space] + Diacetyl [cytosol] -> H+ [cytosol] + Diacetyl [extracellular space]

24. D-alanine transport via proton symport (DALAt2r)
   D-Alanine [extracellular space] + H+ [extracellular space] <-> D-Alanine [cytosol] + H+ [cytosol]
   Genes: WP_078588278.1

25. Dipeptide transport via ABC system  cgly (DIPEPabc15)
   ATP [cytosol] + H2O [cytosol] + Cys-Gly [extracellular space] -> ADP [cytosol] + Cys-Gly [cytosol] + H+ [cytosol] + Phosphate [cytosol]
   Genes: WP_004941817.1 and WP_004941835.1 and WP_004941840.1 and WP_004941846.1

26. D-serine transport via proton symport (DSERt2)
   H+ [extracellular space] + D-Serine [extracellular space] <-> H+ [cytosol] + D-Serine [cytosol]
   Genes: WP_078588278.1

27. Iron (II) transport via ABC system (FE2abc)
   ATP [cytosol] + H2O [cytosol] + Fe2+ [extracellular space] -> ADP [cytosol] + Fe2+ [cytosol] + H+ [cytosol] + Phosphate [cytosol]
   Genes: WP_004942874.1 or WP_004950925.1

28. Iron (III) transport via ABC system (FE3abc), EC 3.6.3.30
   ATP [cytosol] + H2O [cytosol] + Fe3+ [extracellular space] -> ADP [cytosol] + Fe3+ [cytosol] + H+ [cytosol] + Phosphate [cytosol]
   Genes: WP_004942874.1

29. Ferric iron uptake, plasma membrane (FE3t)
   Fe3+ [extracellular space] -> Fe3+ [cytosol]
   Genes: WP_004938656.1 or (WP_004938870.1 and WP_004938877.1 and WP_078587625.1)

30. D-fructose transport via PEP:Pyr PTS (FRUpts)
   Phosphoenolpyruvate [cytosol] + D-Fructose [extracellular space] -> D-Fructose 1-phosphate [cytosol] + Pyruvate [cytosol]
   Genes: WP_004947074.1 or (WP_004947074.1 and WP_004951972.1)

31. D-fructose transport in via proton symport (periplasm) (FRUt3)
   D-Fructose [periplasm] + H+ [periplasm] -> D-Fructose [cytosol] + H+ [cytosol]
   Genes: WP_004944918.1

32. Fumarate reversible transport via symport (FUMt2r)
   Fumarate [extracellular space] + H+ [extracellular space] <-> Fumarate [cytosol] + H+ [cytosol]
   Genes: WP_004943673.1 or WP_004946491.1

33. D galactose transport in via proton symport (GALt2)
   D-Galactose [extracellular space] + H+ [extracellular space] -> D-Galactose [cytosol] + H+ [cytosol]
   Genes: WP_078588263.1

34. Galactitol transport via PEP:Pyr PTS (GALTpts)
   Phosphoenolpyruvate [cytosol] + Galactitol [extracellular space] -> Galactitol 1-phosphate [cytosol] + Pyruvate [cytosol]

35. D-glucose transport via PEP:Pyr PTS (GLCpts)
   Phosphoenolpyruvate [cytosol] + D-Glucose [extracellular space] -> D-Glucose 6-phosphate [cytosol] + Pyruvate [cytosol]
   Genes: (WP_004951082.1 and WP_004951969.1) or (WP_004951082.1 and WP_004951969.1 and WP_086025277.1)

36. L-glutamine transport via ABC system (GLNabc), EC 3.6.3.21
   ATP [cytosol] + H2O [cytosol] + L-Glutamine [extracellular space] -> ADP [cytosol] + L-Glutamine [cytosol] + H+ [cytosol] + Phosphate [cytosol]
   Genes: WP_004939401.1 and WP_004945380.1 and WP_004945387.1 and WP_051072694.1

37. L-glutamate transport via ABC system (GLUabc), EC 3.6.3.21
   ATP [cytosol] + H2O [cytosol] + L-Glutamate [extracellular space] -> ADP [cytosol] + L-Glutamate [cytosol] + H+ [cytosol] + Phosphate [cytosol]
   Genes: WP_004937676.1 and WP_040887376.1

38. L glutamate transport via proton symport  reversible (GLUt2r)
   L-Glutamate [extracellular space] + H+ [extracellular space] <-> L-Glutamate [cytosol] + H+ [cytosol]
   Genes: WP_004943673.1

39. Na+/glutamate symport (GLUt4)
   L-Glutamate [extracellular space] + Sodium [extracellular space] -> L-Glutamate [cytosol] + Sodium [cytosol]
   Genes: WP_004943673.1

40. Glycine betaine transport via ABC system (GLYBabc)
   ATP [cytosol] + H2O [cytosol] + Glycine betaine [extracellular space] -> ADP [cytosol] + Glycine betaine [cytosol] + H+ [cytosol] + Phosphate [cytosol]
   Genes: WP_004940410.1 and WP_004940413.1 and WP_004940415.1 and WP_051072489.1

41. Glycine betaine transport via proton symport, reversible (GLYBt2r)
   Glycine betaine [extracellular space] + H+ [extracellular space] <-> Glycine betaine [cytosol] + H+ [cytosol]
   Genes: WP_004939490.1

42. Glycerol transport via uniport (facilitated diffusion) (GLYCt1)
   Glycerol [extracellular space] -> Glycerol [cytosol]
   Genes: WP_004946258.1

43. Hexanesulfonate transport via ABC system (HEXSabc)
   ATP [cytosol] + H2O [cytosol] + Hexanesulfonate [extracellular space] -> ADP [cytosol] + H+ [cytosol] + Phosphate [cytosol] + Hexanesulfonate [cytosol]

44. Hydroquinone transport inout via proton symport (HQNt6)
   H+ [extracellular space] + Hydroquinone [extracellular space] <-> H+ [cytosol] + Hydroquinone [cytosol]

45. Inosine transport in via proton symport (INSt2)
   H+ [extracellular space] + Inosine [extracellular space] -> H+ [cytosol] + Inosine [cytosol]
   Genes: WP_004944902.1

46. L LACt3 (L_LACt3)
   L-Lactate [cytosol] + H+ [extracellular space] -> H+ [cytosol] + L-Lactate [extracellular space]
   Genes: WP_051072528.1

47. L lysine transport out via proton antiport reversible (LYSt3r)
   L-Lysine [cytosol] + H+ [extracellular space] -> H+ [cytosol] + L-Lysine [extracellular space]
   Genes: WP_004942559.1 or WP_078587889.1

48. D malate transport in via proton symport (MAL_Dt2)
   H+ [extracellular space] + D-Malate [extracellular space] -> H+ [cytosol] + D-Malate [cytosol]

49. L malate reversible transport via proton symport (MALt2r)
   H+ [extracellular space] + L-Malate [extracellular space] <-> H+ [cytosol] + L-Malate [cytosol]
   Genes: WP_004943673.1 or WP_004946491.1

50. MALTHPabc
   ATP [cytosol] + H2O [cytosol] + Maltoheptaose [extracellular space] -> ADP [cytosol] + H+ [cytosol] + Maltoheptaose [cytosol] + Phosphate [cytosol]

51. L-methionine transport via ABC system (METabc)
   ATP [cytosol] + H2O [cytosol] + L-Methionine [extracellular space] -> ADP [cytosol] + H+ [cytosol] + L-Methionine [cytosol] + Phosphate [cytosol]
   Genes: (WP_004942105.1 and WP_004942263.1 and WP_078587874.1) or (WP_004942263.1 and WP_004942265.1 and WP_078587874.1)

52. Magnesium transport in/out via permease (no H+) (MGt5)
   Magnesium [extracellular space] -> Magnesium [cytosol]
   Genes: WP_004945560.1 or WP_004955706.1

53. Manganese transport in via proton symport (MNt2)
   H+ [extracellular space] + Mn2+ [extracellular space] -> H+ [cytosol] + Mn2+ [cytosol]
   Genes: WP_004939189.1

54. Sodium proton antiporter (H:NA is 2) (NAt3_2)
   Sodium [cytosol] + 2 H+ [extracellular space] -> 2 H+ [cytosol] + Sodium [extracellular space]
   Genes: WP_004939736.1

55. Nickel transport via ABC system (NIabc), EC 3.6.3.24
   ATP [cytosol] + H2O [cytosol] + Nickel [extracellular space] -> ADP [cytosol] + H+ [cytosol] + Nickel [cytosol] + Phosphate [cytosol]
   Genes: WP_004939867.1

56. O-antigen unit (O5) translocase (OAO5t3pp)
   H+ [periplasm] + Undecaprenyl diphosphate galactose-rhamnose-mannose-abequose-acetyl [cytosol] -> H+ [cytosol] + Undecaprenyl diphosphate galactose-rhamnose-mannose-abequose-acetyl [periplasm]

57. O-antigen unit (O5) translocase (OAO5t3ex)
   Undecaprenyl diphosphate galactose-rhamnose-mannose-abequose-acetyl [periplasm] -> Undecaprenyl diphosphate galactose-rhamnose-mannose-abequose-acetyl [extracellular space]

58. Pdima translocase (PDIMAT)
   Phthiocerol dimycocerosate A (Mtb) [cytosol] -> Phthiocerol dimycocerosate A (Mtb) [extracellular space]

59. Phosphate transport via ABC system (PIabc), EC 3.6.3.27
   ATP [cytosol] + H2O [cytosol] + Phosphate [extracellular space] -> ADP [cytosol] + H+ [cytosol] + 2 Phosphate [cytosol]
   Genes: WP_004949219.1

60. L-proline transport via ABC system (PROabc)
   ATP [cytosol] + H2O [cytosol] + L-Proline [extracellular space] -> ADP [cytosol] + H+ [cytosol] + Phosphate [cytosol] + L-Proline [cytosol]
   Genes: WP_004940410.1 and WP_004940413.1 and WP_004940415.1 and WP_051072489.1

61. Putrescine transport via ABC system (PTRCabc), EC 3.6.3.31
   ATP [cytosol] + H2O [cytosol] + Putrescine [extracellular space] -> ADP [cytosol] + H+ [cytosol] + Phosphate [cytosol] + Putrescine [cytosol]
   Genes: WP_004949978.1 and WP_004949981.1 and WP_004949987.1 and WP_040891360.1

62. L serine reversible transport via proton symport (SERt2r)
   H+ [extracellular space] + L-Serine [extracellular space] <-> H+ [cytosol] + L-Serine [cytosol]
   Genes: WP_078588278.1

63. Spermidine transport via ABC system (SPMDabc), EC 3.6.3.31
   ATP [cytosol] + H2O [cytosol] + Spermidine [extracellular space] -> ADP [cytosol] + H+ [cytosol] + Phosphate [cytosol] + Spermidine [cytosol]
   Genes: WP_004949978.1 and WP_004949981.1 and WP_004949987.1 and WP_040891360.1

64. Tartrate/succinate antiporter (TARTRt7)
   Succinate [cytosol] + L-tartrate [extracellular space] <-> L-tartrate [cytosol] + Succinate [extracellular space]

65. L threonine reversible transport via proton symport (THRt2r)
   H+ [extracellular space] + L-Threonine [extracellular space] <-> H+ [cytosol] + L-Threonine [cytosol]
   Genes: WP_004940360.1

66. Uracil transport in via proton symport (URAt2)
   H+ [extracellular space] + Uracil [extracellular space] -> H+ [cytosol] + Uracil [cytosol]
   Genes: WP_004952265.1

67. Urate permease (URATEt_1)
   H+ [extracellular space] + Urate [extracellular space] <-> H+ [cytosol] + Urate [cytosol]
   Genes: WP_004942466.1

68. Xanthine transport in via proton symport (XANt2)
   H+ [extracellular space] + Xanthine [extracellular space] -> H+ [cytosol] + Xanthine [cytosol]
   Genes: WP_004942466.1

69. D-xylose transport via ABC system (XYLabc)
   ATP [cytosol] + H2O [cytosol] + D-Xylose [extracellular space] -> ADP [cytosol] + H+ [cytosol] + Phosphate [cytosol] + D-Xylose [cytosol]
   Genes: (WP_004942498.1 and WP_078587891.1 and WP_086025236.1) or (WP_004947291.1 and WP_004947296.1 and WP_078588089.1)

70. D-xylose transport in via proton symport (XYLt2)
   H+ [extracellular space] + D-Xylose [extracellular space] -> H+ [cytosol] + D-Xylose [cytosol]
   Genes: WP_078588263.1

71. Cadminum transport out via antiport (CD2t4)
   Cadmium [cytosol] + H+ [extracellular space] + Potassium [extracellular space] -> H+ [cytosol] + Potassium [cytosol] + Cadmium [extracellular space]
   Genes: WP_004951760.1

72. NAKtr
   Potassium [cytosol] + Sodium [extracellular space] -> Sodium [cytosol] + Potassium [extracellular space]
   Genes: WP_004953814.1

73. Potassium ABC transporter (Kabc), EC 3.6.3.12
   ATP [cytosol] + H2O [cytosol] + Potassium [extracellular space] -> ADP [cytosol] + H+ [cytosol] + Potassium [cytosol] + Phosphate [cytosol]
   Genes: WP_004949298.1 and WP_004949300.1 and WP_004949302.1

74. Zinc transport out via antiport (ZN2t4)
   Zinc [cytosol] + H+ [extracellular space] + Potassium [extracellular space] -> H+ [cytosol] + Potassium [cytosol] + Zinc [extracellular space]
   Genes: WP_004951760.1

75. Zinc transport via ABC system (ZNabc), EC 3.6.3.5
   ATP [cytosol] + H2O [cytosol] + Zinc [extracellular space] -> ADP [cytosol] + H+ [cytosol] + Phosphate [cytosol] + Zinc [cytosol]
   Genes: WP_004945174.1 and WP_004945181.1 and WP_004950526.1

76. Copper transport via ABC system (Cuabc), EC 3.6.3.4
   ATP [cytosol] + H2O [cytosol] + Cu2+ [extracellular space] -> ADP [cytosol] + Cu2+ [cytosol] + H+ [cytosol] + Phosphate [cytosol]
   Genes: WP_004937924.1

77. Copper export via ATPase (Cut1), EC 3.6.3.4
   ATP [cytosol] + Cu2+ [cytosol] + H2O [cytosol] -> ADP [cytosol] + H+ [cytosol] + Phosphate [cytosol] + Cu2+ [extracellular space]
   Genes: WP_004937924.1 or WP_004954115.1